NAD(+) biosynthesis in Mucilaginibacter auburnensis

Class: Cofactor biosynthesis. Proteins placed by automatic annotation (unreviewed entries).

Sub-pathway: iminoaspartate from L-aspartate (oxidase route)
Step 1 of 1: L-aspartate oxidase (EC 1.4.3.16). Genes: CLV57_0348 (A0A2H9VRE2)
  L-aspartate + O2 = iminosuccinate + H2O2 [RHEA:25876]

Sub-pathway: quinolinate from iminoaspartate
Step 1 of 1: quinolinate synthase (EC 2.5.1.72). Genes: nadA (CLV57_0347, A0A2H9VRC0)
  iminosuccinate + dihydroxyacetone phosphate = quinolinate + phosphate + 2 H2O + H(+) [RHEA:25888]

Sub-pathway: nicotinate D-ribonucleotide from quinolinate
Step 1 of 1: nicotinate-nucleotide diphosphorylase (carboxylating) (EC 2.4.2.19). Genes: CLV57_1499 (A0A2H9VUI5)
  nicotinate beta-D-ribonucleotide + CO2 + diphosphate = quinolinate + 5-phospho-alpha-D-ribose 1-diphosphate + 2 H(+) [RHEA:12733]

Sub-pathway: deamido-NAD(+) from nicotinate D-ribonucleotide
Step 1 of 1: nicotinate-nucleotide adenylyltransferase (EC 2.7.7.18). Genes: nadD (CLV57_0975, A0A2H9VT25)
  nicotinate beta-D-ribonucleotide + ATP + H(+) = deamido-NAD(+) + diphosphate [RHEA:22860]

Sub-pathway: NAD(+) from deamido-NAD(+) (L-Gln route)
Step 1 of 1: NAD(+) synthase (glutamine-hydrolyzing) (EC 6.3.5.1). Genes: nadE (CLV57_2853, A0A2H9VN18)
  deamido-NAD(+) + L-glutamine + ATP + H2O = L-glutamate + AMP + diphosphate + NAD(+) + H(+) [RHEA:24384]
